MapMan bin: Protein translocation > chloroplast > outer envelope TOC translocation system > translocation channel (Toc75-III)
Species: Aquilegia oxysepala
Database: MapMan bin assignment (PLAZA 5.0)
Identifier: 23.1.2.1
Parent bin: Protein translocation > chloroplast > outer envelope TOC translocation system

Genes assigned to this bin (1):
- Aqoxy2G02292
